A KEGG organism pathway
Organism: Pseudomonas sp. StFLB209 (Prokaryotes > Bacteria > other Gammaproteobacteria > Pseudomonas)
Projected from a reference pathway through KEGG orthologs, so not all of it need apply to this organism.

Reaction sequence 1
Step 1: 5-Phospho-alpha-D-ribose 1-diphosphate <=> 1-(5-Phospho-D-ribosyl)-ATP. 1-(5-Phospho-D-ribosyl)-ATP + Diphosphate <=> ATP + 5-Phospho-alpha-D-ribose 1-diphosphate (R01071, EC 2.4.2.17). Catalysed by ATP phosphoribosyltransferase: hisG (PSCI_2825); ATP phosphoribosyltransferase regulatory subunit: hisZ (PSCI_2367).
Step 2: 1-(5-Phospho-D-ribosyl)-ATP => Phosphoribosyl-AMP. 1-(5-Phospho-D-ribosyl)-ATP + H2O <=> Phosphoribosyl-AMP + Diphosphate (R04035, EC 3.6.1.31). Catalysed by phosphoribosyl-ATP pyrophosphohydrolase: hisE (PSCI_2209).
Step 3: Phosphoribosyl-AMP => 5-(5-Phospho-D-ribosylaminoformimino)-1-(5-phosphoribosyl)-imidazole-4-carboxamide. Phosphoribosyl-AMP + H2O <=> 5-(5-Phospho-D-ribosylaminoformimino)-1-(5-phosphoribosyl)-imidazole-4-carboxamide (R04037, EC 3.5.4.19). Catalysed by phosphoribosyl-AMP cyclohydrolase: hisI (PSCI_2210).
Step 4: 5-(5-Phospho-D-ribosylaminoformimino)-1-(5-phosphoribosyl)-imidazole-4-carboxamide <=> N-(5'-Phospho-D-1'-ribulosylformimino)-5-amino-1-(5''-phospho-D-ribosyl)-4-imidazolecarboxamide (R04640, EC 5.3.1.16). Catalysed by phosphoribosylformimino-5-aminoimidazole carboxamide ribotide isomerase: hisA (PSCI_1334).
Step 5: N-(5'-Phospho-D-1'-ribulosylformimino)-5-amino-1-(5''-phospho-D-ribosyl)-4-imidazolecarboxamide => D-erythro-1-(Imidazol-4-yl)glycerol 3-phosphate. N-(5'-Phospho-D-1'-ribulosylformimino)-5-amino-1-(5''-phospho-D-ribosyl)-4-imidazolecarboxamide + L-Glutamine <=> D-erythro-1-(Imidazol-4-yl)glycerol 3-phosphate + 1-(5'-Phosphoribosyl)-5-amino-4-imidazolecarboxamide + L-Glutamate (R04558, EC 4.3.2.10). Catalysed by imidazole glycerol-phosphate synthase subunit HisF: PSCI_1333; imidazole glycerol-phosphate synthase subunit HisH: hisH (PSCI_1336).
Step 6: D-erythro-1-(Imidazol-4-yl)glycerol 3-phosphate => 3-(Imidazol-4-yl)-2-oxopropyl phosphate. D-erythro-1-(Imidazol-4-yl)glycerol 3-phosphate <=> 3-(Imidazol-4-yl)-2-oxopropyl phosphate + H2O (R03457, EC 4.2.1.19). Catalysed by imidazoleglycerol-phosphate dehydratase: hisB (PSCI_1337).
Step 7: 3-(Imidazol-4-yl)-2-oxopropyl phosphate <=> L-Histidinol phosphate. L-Histidinol phosphate + 2-Oxoglutarate <=> 3-(Imidazol-4-yl)-2-oxopropyl phosphate + L-Glutamate (R03243, EC 2.6.1.9). Catalysed by histidinol-phosphate aminotransferase: PSCI_2827.
Step 8: L-Histidinol phosphate => L-Histidinol. L-Histidinol phosphate + H2O <=> L-Histidinol + Orthophosphate (R03013, EC 3.1.3.15). Catalysed by histidinol-phosphatase: PSCI_4672.
Step 9: L-Histidinol => L-Histidinal. L-Histidinol + NAD+ <=> L-Histidinal + NADH + H+ (R03012, EC 1.1.1.23). Catalysed by histidinol dehydrogenase: hisD (PSCI_2826).
Step 10: L-Histidinal => L-Histidine. L-Histidinal + H2O + NAD+ <=> L-Histidine + NADH + H+ (R01163, EC 1.1.1.23). Catalysed by histidinol dehydrogenase: hisD.

Reaction sequence 2 (genes listed for only part of it)
Step 1: L-Histidine => Urocanate. L-Histidine <=> Urocanate + Ammonia (R01168, EC 4.3.1.3). Catalysed by histidine ammonia-lyase: PSCI_2256, PSCI_5077.
Step 2: Urocanate => 4-Imidazolone-5-propanoate. 4-Imidazolone-5-propanoate <=> Urocanate + H2O (R02914, EC 4.2.1.49). Catalysed by urocanate hydratase: PSCI_5078.
Step 3: 4-Imidazolone-5-propanoate => N-Formimino-L-glutamate. 4-Imidazolone-5-propanoate + H2O <=> N-Formimino-L-glutamate (R02288, EC 3.5.2.7). Catalysed by imidazolonepropionase: hutI (PSCI_5080).
Step 4: N-Formimino-L-glutamate => N-Formyl-L-glutamate. Reaction R02286. No gene is listed for this step.
Step 5: N-Formyl-L-glutamate => L-Glutamate. Reaction R00525. No gene is listed for this step.
Alternative to steps 4-5: N-Formimino-L-glutamate => L-Glutamate. N-Formimino-L-glutamate + H2O <=> L-Glutamate + Formamide (R02285, EC 3.5.3.8). Catalysed by formiminoglutamase: PSCI_5079.

Further reactions
Imidazole-4-acetaldehyde => Imidazole-4-acetate. Imidazole-4-acetaldehyde + NAD+ + H2O <=> Imidazole-4-acetate + NADH + H+ (R04065, EC 1.2.1.3). Catalysed by aldehyde dehydrogenase (NAD+): PSCI_4611.
N-Methylhistamine => Methylimidazole acetaldehyde. N-Methylhistamine + H2O + Oxygen <=> Methylimidazole acetaldehyde + Ammonia + Hydrogen peroxide (R04674, EC 1.4.3.4). Catalysed by monoamine oxidase: PSCI_1320, PSCI_3336.

Compounds on the reference map, across all species
L-Glutamate; 2-Oxoglutarate; L-Aspartate; 5-Phospho-alpha-D-ribose 1-diphosphate; L-Histidine; Carnosine; Histamine; N-Formimino-L-glutamate; Urocanate; L-Histidinol; N-Formyl-L-aspartate; N-Formyl-L-glutamate; L-Histidinol phosphate; N(pi)-Methyl-L-histidine; beta-Alanyl-N(pi)-methyl-L-histidine; 3-(Imidazol-4-yl)-2-oxopropyl phosphate; L-Histidinal; 1-(5-Phospho-D-ribosyl)-ATP; Phosphoribosyl-AMP; Imidazole-4-acetate; Imidazol-5-yl-pyruvate; N-Formimino-L-aspartate; 4-Imidazolone-5-propanoate; 1-(5-Phosphoribosyl)imidazole-4-acetate; D-erythro-1-(Imidazol-4-yl)glycerol 3-phosphate; 1-(5'-Phosphoribosyl)-5-amino-4-imidazolecarboxamide; 5-(5-Phospho-D-ribosylaminoformimino)-1-(5-phosphoribosyl)-imidazole-4-carboxamide; N-(5'-Phospho-D-1'-ribulosylformimino)-5-amino-1-(5''-phospho-D-ribosyl)-4-imidazolecarboxamide; N-Methylhistamine; Imidazole-4-acetaldehyde; (1-Ribosylimidazole)-4-acetate; 4-Imidazolone-5-acetate; 4-(beta-Acetylaminoethyl)imidazole; Hydantoin-5-propionate; Imidazole lactate; Ergothioneine; Thiourocanic acid; 4-Oxoglutaramate; Hercynine; Methylimidazole acetaldehyde; Methylimidazoleacetic acid; N-Carbamyl-L-glutamate; Isoglutamine; Formylisoglutamine; Dihydrourocanate; S-(Hercyn-2-yl)-L-cysteine S-oxide; gamma-L-Glutamyl-S-(hercyn-2-yl)-L-cysteine S-oxide

Name of this pathway: Histidine metabolism - Pseudomonas sp. StFLB209
KEGG pathway pses00340
Class: Metabolism > Amino acid metabolism

Modules complete in this genome
Histidine biosynthesis, PRPP => histidine (M00026)
Histidine degradation, histidine => N-formiminoglutamate => glutamate (M00045)

Related pathways
Pentose phosphate pathway; Purine metabolism; Alanine, aspartate and glutamate metabolism
